MapMan bin: Protein homeostasis > ubiquitin-proteasome system > ubiquitin-fold protein conjugation > Cullin-based ubiquitylation complexes > CUL3-BTB E3 ubiquitin ligase complexes > BTB/POZ substrate adaptor activities > substrate adaptor (NPY)
Species: Utricularia gibba
Database: MapMan bin assignment (PLAZA 5.0)
Identifier: 19.2.2.8.2.2.8
Parent bin: Protein homeostasis > ubiquitin-proteasome system > ubiquitin-fold protein conjugation > Cullin-based ubiquitylation complexes > CUL3-BTB E3 ubiquitin ligase complexes > BTB/POZ substrate adaptor activities

Genes assigned to this bin (3):
- unitig_32.g10774
- unitig_744.g24216
- unitig_748.g8392
